Organism: Lotus japonicus
Source: MapMan bin assignment (PLAZA 5.0)

Genes assigned to this bin (12):
Lj1g0005674, Lj5g0002009, Lj1g0011172, Lj3g0019287, Lj1g0002678, Lj1g0006048, Lj6g0025707, Lj1g0012939, Lj4g0021825, Lj5g0002928, Lj4g0002406, Lj3g0019853

MapMan bin: Multi-process regulation > phosphatidylinositol and inositol phosphate system > biosynthesis > phosphatidylinositol kinase activities > phosphatidylinositol 4-phosphate 5-kinase (PIP5K)
Identifier: 27.5.1.4.3
Parent bin: Multi-process regulation > phosphatidylinositol and inositol phosphate system > biosynthesis > phosphatidylinositol kinase activities
